# Phenylalanine metabolism - Candidatus Korarchaeum cryptofilum
KEGG pathway kcr00360
Organism: Candidatus Korarchaeum cryptofilum (Prokaryotes > Archaea > Thermoproteota > Korarchaeum)
Derived from the reference map by orthology, which does not show that the pathway is active here.
Only part of this genome's gene assignments is listed here.
Class: Metabolism > Amino acid metabolism

[Reactions]
  Phenylpyruvate <=> L-Phenylalanine. L-Phenylalanine + 2-Oxoglutarate <=> Phenylpyruvate + L-Glutamate (R00694, EC 2.6.1.1). Catalysed by aspartate aminotransferase: Kcr_0338, Kcr_0953.
  2-Phenylacetamide => Phenylacetic acid. 2-Phenylacetamide + H2O <=> Phenylacetic acid + Ammonia (R02540, EC 3.5.1.4). Catalysed by amidase: Kcr_1049.
